Pathway: Porphyrin metabolism - Runella sp. SP2
KEGG pathway rup00860
Organism: Runella sp. SP2 (Prokaryotes > Bacteria > Bacteroidota > Runella)
Projected from a reference pathway through KEGG orthologs, so not all of it need apply to this organism.
Class: Metabolism > Metabolism of cofactors and vitamins

Heme biosynthesis, plants and bacteria, glutamate => heme (module M00121, complete in this genome)
Step 1: L-Glutamate => L-Glutamyl-tRNA(Glu). tRNA(Glu) + L-Glutamate + ATP <=> L-Glutamyl-tRNA(Glu) + Diphosphate + AMP (R05578, EC 6.1.1.17). Catalysed by glutamyl-tRNA synthetase: DTQ70_26420.
Step 2: L-Glutamyl-tRNA(Glu) => (S)-4-Amino-5-oxopentanoate. L-Glutamyl-tRNA(Glu) + NADPH + H+ <=> (S)-4-Amino-5-oxopentanoate + tRNA(Glu) + NADP+ (R04109, EC 1.2.1.70). Catalysed by glutamyl-tRNA reductase: DTQ70_25190.
Step 3: (S)-4-Amino-5-oxopentanoate => 5-Aminolevulinate. 5-Aminolevulinate <=> (S)-4-Amino-5-oxopentanoate (R02272, EC 5.4.3.8). Catalysed by glutamate-1-semialdehyde 2,1-aminomutase: hemL (DTQ70_14910).
Step 4: 5-Aminolevulinate => Porphobilinogen. 2 5-Aminolevulinate <=> Porphobilinogen + 2 H2O (R00036, EC 4.2.1.24). Catalysed by porphobilinogen synthase: DTQ70_25715.
Step 5: Porphobilinogen => Hydroxymethylbilane. 4 Porphobilinogen + H2O <=> Hydroxymethylbilane + 4 Ammonia (R00084, EC 2.5.1.61). Catalysed by hydroxymethylbilane synthase: DTQ70_18420.
Step 6: Hydroxymethylbilane => Uroporphyrinogen III. Hydroxymethylbilane <=> Uroporphyrinogen III + H2O (R03165, EC 4.2.1.75). Catalysed by uroporphyrinogen-III synthase: DTQ70_15705.
Step 7: Uroporphyrinogen III => Coproporphyrinogen III. Uroporphyrinogen III <=> Coproporphyrinogen III + 4 CO2 (R03197, EC 4.1.1.37). Catalysed by uroporphyrinogen decarboxylase: hemE (DTQ70_25400).
Step 8: Coproporphyrinogen III => Protoporphyrinogen IX. Coproporphyrinogen III + Oxygen <=> Protoporphyrinogen IX + 2 CO2 + 2 H2O (R03220, EC 1.3.3.3). Catalysed by coproporphyrinogen III oxidase: DTQ70_10165. Alternatively: Coproporphyrinogen III + 2 S-Adenosyl-L-methionine <=> Protoporphyrinogen IX + 2 CO2 + 2 L-Methionine + 2 5'-Deoxyadenosine (R06895, EC 1.3.98.3). Catalysed by oxygen-independent coproporphyrinogen III oxidase: hemN (DTQ70_16440).
Step 9: Protoporphyrinogen IX => Protoporphyrin. Protoporphyrinogen IX + 3 Acceptor <=> Protoporphyrin + 3 Reduced acceptor (R12605, EC 1.3.99.-). Catalysed by protoporphyrinogen IX oxidase: hemJ (DTQ70_18715).
Step 10: Protoporphyrin => Heme. Protoporphyrin + Fe2+ <=> Heme + 2 H+ (R00310, EC 4.98.1.1). Catalysed by protoporphyrin/coproporphyrin ferrochelatase: DTQ70_21555.

Siroheme biosynthesis, glutamyl-tRNA => siroheme (module M00846, partly present)
Step 1: L-Glutamyl-tRNA(Glu) => (S)-4-Amino-5-oxopentanoate. Reaction R04109 (DTQ70_25190), as in step 2 of module M00121.
Step 2: (S)-4-Amino-5-oxopentanoate => 5-Aminolevulinate. Reaction R02272 (hemL), as in step 3 of module M00121.
Step 3: 5-Aminolevulinate => Porphobilinogen. Reaction R00036 (DTQ70_25715), as in step 4 of module M00121.
Step 4: Porphobilinogen => Hydroxymethylbilane. Reaction R00084 (DTQ70_18420), as in step 5 of module M00121.
Step 5: Hydroxymethylbilane => Uroporphyrinogen III. Reaction R03165 (DTQ70_15705), as in step 6 of module M00121.
Step 6: Uroporphyrinogen III => Precorrin 2. 2 S-Adenosyl-L-methionine + Uroporphyrinogen III <=> 2 S-Adenosyl-L-homocysteine + Precorrin 2 (R03194, EC 2.1.1.107). Catalysed by uroporphyrin-III C-methyltransferase: cobA (DTQ70_18350), cobA (DTQ70_20735).
Step 7: Precorrin 2 => Sirohydrochlorin. Precorrin 2 + NAD+ <=> Sirohydrochlorin + NADH + H+ (R03947, EC 1.3.1.76). Catalysed by precorrin-2 dehydrogenase: DTQ70_23900.
Step 8: Sirohydrochlorin => Siroheme. Reaction R02864. No gene is listed for this step.

Further reactions
Cob(II)yrinate a,c diamide => Adenosyl cobyrinate a,c diamide. 2 ATP + 2 Cob(II)yrinate a,c diamide + [Reduced NADPH---hemoprotein reductase] <=> 2 Triphosphate + 2 Adenosyl cobyrinate a,c diamide + [Oxidized NADPH---hemoprotein reductase] (R12184, EC 2.5.1.17). Catalysed by cob(I)alamin adenosyltransferase: DTQ70_29555.
Coproporphyrin III => Fe-coproporphyrin III. Fe-coproporphyrin III + 2 H+ <=> Coproporphyrin III + Fe2+ (R11329, EC 4.99.1.9). Catalysed by protoporphyrin/coproporphyrin ferrochelatase: DTQ70_21555.
Cob(I)yrinate a,c diamide => Adenosyl cobyrinate a,c diamide. Cob(I)yrinate a,c diamide + ATP <=> Adenosyl cobyrinate a,c diamide + Triphosphate (R05220, EC 2.5.1.17). Catalysed by cob(I)alamin adenosyltransferase: DTQ70_29555.
Uroporphyrinogen I => Coproporphyrinogen I. Uroporphyrinogen I <=> Coproporphyrinogen I + 4 CO2 (R04972, EC 4.1.1.37). Catalysed by uroporphyrinogen decarboxylase: hemE.
Protoporphyrin => Magnesium protoporphyrin. ATP + Protoporphyrin + Magnesium cation + H2O <=> ADP + Orthophosphate + Magnesium protoporphyrin + 2 H+ (R03877, EC 6.6.1.1). Catalysed by magnesium chelatase subunit I: DTQ70_28310.
Bilirubin beta-diglucuronide => D-Urobilinogen. Bilirubin beta-diglucuronide + 2 H2O + 3 Reduced acceptor <=> D-Urobilinogen + 2 D-Glucuronate + 3 Acceptor (R04979, EC 3.2.1.31). Catalysed by beta-glucuronidase: DTQ70_20825.
Heme => Heme O. Heme + H2O + trans,trans-Farnesyl diphosphate <=> Heme O + Diphosphate (R07411, EC 2.5.1.141). Catalysed by heme o synthase: cyoE (DTQ70_18975).
Heme O => Heme A. Heme O + H2O + 2 Acceptor <=> Heme A + 2 Reduced acceptor (R07412, EC 1.17.99.9). Catalysed by heme a synthase: DTQ70_18980.
Cob(I)alamin => Cobamide coenzyme. ATP + Cob(I)alamin <=> Triphosphate + Cobamide coenzyme (R01492, EC 2.5.1.17). Catalysed by cob(I)alamin adenosyltransferase: DTQ70_29555.
Cobinamide => Adenosyl cobinamide. ATP + Cobinamide <=> Triphosphate + Adenosyl cobinamide (R07268, EC 2.5.1.17). Catalysed by cob(I)alamin adenosyltransferase: DTQ70_29555.

Modules complete in this genome
Heme biosynthesis, plants and bacteria, glutamate => heme (M00121)
